XMP biosynthesis via de novo pathway in Mycolicibacterium sarraceniae

Class: Purine metabolism. Proteins placed by automatic annotation (unreviewed entries).

Sub-pathway: XMP from IMP
Step 1 of 1: IMP dehydrogenase (EC 1.1.1.205). Genes: guaB (MSAR_05790, A0A7I7SL37)
  IMP + NAD(+) + H2O = XMP + NADH + H(+) [RHEA:11708]
